Pathway: Carbon fixation in photosynthetic organisms - Shewanella algae
KEGG pathway salg00710
Organism: Shewanella algae (Prokaryotes > Bacteria > other Gammaproteobacteria > Shewanella)
Projected from a reference pathway through KEGG orthologs, so not all of it need apply to this organism.
Only part of this genome's gene assignments is listed here.
Class: Metabolism > Energy metabolism

## CAM (Crassulacean acid metabolism), dark (module M00168, complete in this genome)
(1) Phosphoenolpyruvate + CO2 => Oxaloacetate. Orthophosphate + Oxaloacetate <=> H2O + Phosphoenolpyruvate + CO2 (R00345, EC 4.1.1.31). Catalysed by phosphoenolpyruvate carboxylase: BS332_05805.
(2) Oxaloacetate => (S)-Malate. (S)-Malate + NAD+ <=> Oxaloacetate + NADH + H+ (R00342, EC 1.1.1.37). Catalysed by malate dehydrogenase: BS332_12465.

## Further reactions
3-Phospho-D-glyceroyl phosphate => D-Glyceraldehyde 3-phosphate. D-Glyceraldehyde 3-phosphate + Orthophosphate + NAD+ <=> 3-Phospho-D-glyceroyl phosphate + NADH + H+ (R01061, EC 1.2.1.12). Catalysed by glyceraldehyde 3-phosphate dehydrogenase (phosphorylating): BS332_18475.
D-Glyceraldehyde 3-phosphate + Glycerone phosphate => D-Fructose 1,6-bisphosphate. D-Fructose 1,6-bisphosphate <=> Glycerone phosphate + D-Glyceraldehyde 3-phosphate (R01068, EC 4.1.2.13). Catalysed by fructose-bisphosphate aldolase, class II: BS332_11990.
D-Fructose 1,6-bisphosphate => D-Fructose 6-phosphate. D-Fructose 1,6-bisphosphate + H2O <=> D-Fructose 6-phosphate + Orthophosphate (R00762, EC 3.1.3.11). Catalysed by fructose-1,6-bisphosphatase I: BS332_03050.
D-Erythrose 4-phosphate + Glycerone phosphate => Sedoheptulose 1,7-bisphosphate. Sedoheptulose 1,7-bisphosphate <=> Glycerone phosphate + D-Erythrose 4-phosphate (R01829, EC 4.1.2.13). Catalysed by fructose-bisphosphate aldolase, class II: BS332_11990.
D-Ribose 5-phosphate <=> D-Ribulose 5-phosphate (R01056, EC 5.3.1.6). Catalysed by ribose 5-phosphate isomerase A: BS332_02780.
Oxaloacetate => Phosphoenolpyruvate. ATP + Oxaloacetate <=> ADP + Phosphoenolpyruvate + CO2 (R00341, EC 4.1.1.49). Catalysed by phosphoenolpyruvate carboxykinase (ATP): BS332_06290.
(S)-Malate <=> Pyruvate + CO2. (S)-Malate + NADP+ <=> Pyruvate + CO2 + NADPH + H+ (R00216, EC 1.1.1.40). Catalysed by malate dehydrogenase (oxaloacetate-decarboxylating)(NADP+): BS332_04660.

## Modules complete in this genome
CAM (Crassulacean acid metabolism), dark (M00168)
